Succinyl-CoA degradation in Gordonia jinghuaiqii

Class: Ketone metabolism. Proteins placed by automatic annotation (unreviewed entries).

Other members. Genes: H1R19_00970 (A0A7D7R391)
